Polypeptide chain elongation in Formosimonas limnophila

Class: Protein biosynthesis. Proteins placed by automatic annotation (unreviewed entries).

Other members. Genes: efp (GCM10009007_02500, A0A8J3CFN5)
